Organism: Oryza sativa ssp. indica
Source: MapMan bin assignment (PLAZA 5.0)

1-aminocyclopropane-1-carboxylate (ACC) synthase (4):
OsR498G0100322800.01, OsR498G0306977200.01, OsR498G0409132800.01, OsR498G0509931600.01

1-aminocyclopropane-1-carboxylate (ACC) oxidase (7):
OsR498G0204848700.01, OsR498G0509738400.01, OsR498G0509738700.01, OsR498G0612810800.01, OsR498G0917586800.01, OsR498G0917588300.01, OsR498G1119536600.01

Regulatory substrate adaptor of CUL3-BTB E3 ubiquitin ligase (3):
OsR498G0305747300.01, OsR498G1120418500.01, OsR498G0713624300.01

MapMan bin: Phytohormone action > ethylene > biosynthesis
Identifier: 11.5.1
Parent bin: Phytohormone action > ethylene
Child terms with annotated genes: Phytohormone action > ethylene > biosynthesis > 1-aminocyclopropane-1-carboxylate (ACC) synthase (4); Phytohormone action > ethylene > biosynthesis > 1-aminocyclopropane-1-carboxylate (ACC) oxidase (7); Phytohormone action > ethylene > biosynthesis > regulatory substrate adaptor of CUL3-BTB E3 ubiquitin ligase (ETO) (3)
